MapMan bin: mitochondrial electron transport / ATP synthesis > NADH-DH (type II) > external
Species: Chlamydomonas reinhardtii
Database: MapMan bin assignment (MapMan 3, JGI v5.5)
Identifier: 9.2.2
Parent bin: mitochondrial electron transport / ATP synthesis > NADH-DH (type II)

Genes assigned to this bin (2):
- CHLRE_12g555803v5 (uncharacterized protein)
- CHLRE_12g556228v5 (uncharacterized protein)
